# cell > motility > eukaryotes > central pair > C2c;cell > organisation

Organism: Chlamydomonas reinhardtii
Source: MapMan bin assignment (MapMan 3, JGI v5.5)

Genes assigned to this bin (1):
- CHLRE_02g073750v5 (uncharacterized protein)

Parent bin: cell > motility > eukaryotes > central pair > C2c;cell
